# Protein biosynthesis > mRNA quality control > NMD Nonsense-Mediated Decay > SMG1C protein kinase complex > kinase component SMG1

Organism: Miscanthus sinensis
Source: MapMan bin assignment (PLAZA 5.0)

Genes assigned to this bin (4):
Misin01G078500, Misin01G078600, Misin02G076600, Misin02G076700

Identifier: 17.3.2.2.1
Parent bin: Protein biosynthesis > mRNA quality control > NMD Nonsense-Mediated Decay > SMG1C protein kinase complex
